Thiamine metabolism - Agromyces archimandritae
KEGG pathway aarc00730
Organism: Agromyces archimandritae (Prokaryotes > Bacteria > Actinomycetota > Agromyces)
Projected from a reference pathway through KEGG orthologs, so not all of it need apply to this organism.
Class: Metabolism > Metabolism of cofactors and vitamins

[Thiamine salvage pathway, HMP/HET => TMP (module M00899, complete in this genome)]
Step 1: 5-(2-Hydroxyethyl)-4-methylthiazole => 4-Methyl-5-(2-phosphooxyethyl)thiazole. ATP + 5-(2-Hydroxyethyl)-4-methylthiazole <=> ADP + 4-Methyl-5-(2-phosphooxyethyl)thiazole (R04448, EC 2.7.1.50). Catalysed by hydroxyethylthiazole kinase: thiM (G127AT_13570).
Step 2: New starting compound: 4-Amino-5-hydroxymethyl-2-methylpyrimidine => 4-Amino-2-methyl-5-(phosphooxymethyl)pyrimidine. ATP + 4-Amino-5-hydroxymethyl-2-methylpyrimidine <=> ADP + 4-Amino-2-methyl-5-(phosphooxymethyl)pyrimidine (R03471, EC 2.7.1.49). Catalysed by hydroxymethylpyrimidine kinase / phosphomethylpyrimidine kinase / thiamine-phosphate diphosphorylase: G127AT_13565.
Step 3: 4-Amino-2-methyl-5-(phosphooxymethyl)pyrimidine => 4-Amino-5-hydroxymethyl-2-methylpyrimidine diphosphate. ATP + 4-Amino-2-methyl-5-(phosphooxymethyl)pyrimidine <=> ADP + 4-Amino-5-hydroxymethyl-2-methylpyrimidine diphosphate (R04509, EC 2.7.4.7). Catalysed by hydroxymethylpyrimidine kinase / phosphomethylpyrimidine kinase / thiamine-phosphate diphosphorylase: G127AT_13565.
Step 4: 4-Amino-5-hydroxymethyl-2-methylpyrimidine diphosphate + 4-Methyl-5-(2-phosphooxyethyl)thiazole => Thiamin monophosphate. 4-Amino-5-hydroxymethyl-2-methylpyrimidine diphosphate + 4-Methyl-5-(2-phosphooxyethyl)thiazole <=> Diphosphate + Thiamin monophosphate (R03223, EC 2.5.1.3). Catalysed by hydroxymethylpyrimidine kinase / phosphomethylpyrimidine kinase / thiamine-phosphate diphosphorylase: G127AT_13565.

[Further reactions]
  4-Amino-5-hydroxymethyl-2-methylpyrimidine diphosphate + 2-(2-Carboxy-4-methylthiazol-5-yl)ethyl phosphate => Thiamin monophosphate. 4-Amino-5-hydroxymethyl-2-methylpyrimidine diphosphate + 2-(2-Carboxy-4-methylthiazol-5-yl)ethyl phosphate <=> Thiamin monophosphate + Diphosphate + CO2 (R10712, EC 2.5.1.3). Catalysed by hydroxymethylpyrimidine kinase / phosphomethylpyrimidine kinase / thiamine-phosphate diphosphorylase: G127AT_13565.
  Thiamin monophosphate => Thiamin diphosphate. ATP + Thiamin monophosphate <=> ADP + Thiamin diphosphate (R00617, EC 2.7.4.16). Catalysed by thiamine-monophosphate kinase: thiL (G127AT_14465).
  Thiamin monophosphate => Thiamine. Thiamin monophosphate + H2O <=> Thiamine + Orthophosphate (R02135, EC 3.1.3.1, 3.1.3.100). Catalysed by alkaline phosphatase: phoA (G127AT_05620); ribosome biogenesis GTPase / thiamine phosphate phosphatase: rsgA (G127AT_03015).
  Thiamin diphosphate => Thiamin monophosphate. Thiamin diphosphate + H2O <=> Thiamin monophosphate + Orthophosphate (R00615, EC 3.6.1.-). Catalysed by ribosome biogenesis GTPase / thiamine phosphate phosphatase: rsgA.
  Thiamin diphosphate => Thiamin triphosphate. Thiamin diphosphate + ADP <=> Thiamin triphosphate + AMP (R11319, EC 2.7.4.3). Catalysed by adenylate kinase: G127AT_04450.
  D-Glyceraldehyde 3-phosphate + Pyruvate => 1-Deoxy-D-xylulose 5-phosphate. Pyruvate + D-Glyceraldehyde 3-phosphate <=> 1-Deoxy-D-xylulose 5-phosphate + CO2 (R05636, EC 2.2.1.7). Catalysed by 1-deoxy-D-xylulose-5-phosphate synthase: G127AT_15170.
  [Enzyme]-cysteine + L-Cysteine => [Enzyme]-S-sulfanylcysteine. [Enzyme]-cysteine + L-Cysteine <=> [Enzyme]-S-sulfanylcysteine + L-Alanine (R07460, EC 2.8.1.7). Catalysed by cysteine desulfurase: G127AT_13250, G127AT_14780.

[Modules complete in this genome]
  Thiamine salvage pathway, HMP/HET => TMP (M00899)
